# Fructoselysine and Psicoselysine Degradation (PW686171)

Organism: Campylobacter rectus RM3267
Category: Metabolic
Propagated by homology from PW002049

## Description
Fructosamines are compounds that result from glycation reactions between a sugar and a primary amine, followed by isomerization via the Amadori rearrangement. In fructoselysine degradation, fructoselysine firstly converts to 1-[(5-Amino-5-carboxypentyl)amino]-1-deoxyfructose by protein frlC, and then 1-[(5-Amino-5-carboxypentyl)amino]-1-deoxyfructose is transformed to fructoselysine-6-phosphate by fructoselysine kinase which is powered by ATP. Fructoselysine-6-phosphate finally degrades to β-D-Glucose 6-phosphate and L-lysine by fructoselysine 6-phosphate deglycase.

## Compounds and other labels in the diagram
1-[(5-Amino-5-carboxypentyl)amino]-1-deoxyfructose; Adenosine diphosphate; Adenosine triphosphate; Fructoselysine; Fructoselysine-6-phosphate; Hydrogen Ion; L-Lysine; Protein; Water; β-D-Glucose 6-phosphate